D-alanine biosynthesis in Lapidilactobacillus concavus DSM 17758

Class: Amino-acid biosynthesis. Proteins placed by automatic annotation (unreviewed entries).

Sub-pathway: D-alanine from L-alanine
Step 1 of 1: alanine racemase (EC 5.1.1.1). Genes: FC15_GL000399 (A0A0R1VYP0)
  L-alanine = D-alanine [RHEA:20249]
